Organism: Bifidobacterium felsineum. Proteins placed by automatic annotation (unreviewed entries).

Member: D-alanine--D-alanine ligase (EC 6.3.2.4). Genes: ddl (CSQ86_01590, A0A2M9HLU8)
  2 D-alanine + ATP = D-alanyl-D-alanine + ADP + phosphate + H(+) [RHEA:11224]
Member: UDP-N-acetylmuramate dehydrogenase (EC 1.3.1.98). Genes: murB (CSQ86_01970, A0A2M9HLZ6)
  UDP-N-acetyl-alpha-D-muramate + NADP(+) = UDP-N-acetyl-3-O-(1-carboxyvinyl)-alpha-D-glucosamine + NADPH + H(+) [RHEA:12248]
Member: glutamate racemase (EC 5.1.1.3). Genes: murI (CSQ86_06610, A0A2M9HIY1)
  L-glutamate = D-glutamate [RHEA:12813]
Member: UDP-N-acetylmuramoyl-L-alanine--D-glutamate ligase (EC 6.3.2.9). Genes: murD (CSQ86_03785, A0A2M9HJP5)
  UDP-N-acetyl-alpha-D-muramoyl-L-alanine + D-glutamate + ATP = UDP-N-acetyl-alpha-D-muramoyl-L-alanyl-D-glutamate + ADP + phosphate + H(+) [RHEA:16429]
Member: UDP-N-acetylglucosamine 1-carboxyvinyltransferase (EC 2.5.1.7). Genes: murA (CSQ86_08575, A0A2M9HI71)
  phosphoenolpyruvate + UDP-N-acetyl-alpha-D-glucosamine = UDP-N-acetyl-3-O-(1-carboxyvinyl)-alpha-D-glucosamine + phosphate [RHEA:18681]
Member: UDP-N-acetylmuramate--L-alanine ligase (EC 6.3.2.8). Genes: murC (CSQ86_03800, A0A2M9HJR8)
  UDP-N-acetyl-alpha-D-muramate + L-alanine + ATP = UDP-N-acetyl-alpha-D-muramoyl-L-alanine + ADP + phosphate + H(+) [RHEA:23372]
Member: UDP-N-acetylmuramoyl-tripeptide--D-alanyl-D-alanine ligase (EC 6.3.2.10). Genes: murF (CSQ86_03775, A0A2M9HJS0)
  D-alanyl-D-alanine + UDP-N-acetyl-alpha-D-muramoyl-L-alanyl-gamma-D-glutamyl-meso-2,6-diaminopimelate + ATP = UDP-N-acetyl-alpha-D-muramoyl-L-alanyl-gamma-D-glutamyl-meso-2,6-diaminopimeloyl-D-alanyl-D-alanine + ADP + phosphate + H(+) [RHEA:28374]
Member: phospho-N-acetylmuramoyl-pentapeptide-transferase (EC 2.7.8.13). Genes: mraY (CSQ86_03780, A0A2M9HJQ6)
  UDP-N-acetyl-alpha-D-muramoyl-L-alanyl-gamma-D-glutamyl-meso-2,6-diaminopimeloyl-D-alanyl-D-alanine + di-trans,octa-cis-undecaprenyl phosphate = di-trans,octa-cis-undecaprenyl diphospho-N-acetyl-alpha-D-muramoyl-L-alanyl-D-glutamyl-meso-2,6-diaminopimeloyl-D-alanyl-D-alanine + UMP [RHEA:28386]
Member: undecaprenyldiphospho-muramoylpentapeptide beta-N-acetylglucosaminyltransferase (EC 2.4.1.227). Genes: murG (CSQ86_03795, A0A2M9HJP6)
  di-trans,octa-cis-undecaprenyl diphospho-N-acetyl-alpha-D-muramoyl-L-alanyl-D-glutamyl-meso-2,6-diaminopimeloyl-D-alanyl-D-alanine + UDP-N-acetyl-alpha-D-glucosamine = di-trans,octa-cis-undecaprenyl diphospho-[N-acetyl-alpha-D-glucosaminyl-(1->4)]-N-acetyl-alpha-D-muramoyl-L-alanyl-D-glutamyl-meso-2,6-diaminopimeloyl-D-alanyl-D-alanine + UDP + H(+) [RHEA:31227]
Member: lipid II isoglutaminyl synthase (glutamine-hydrolyzing) (EC 6.3.5.13); glutaminase (EC 3.5.1.2). Genes: gatD (CSQ86_01240, A0A2M9HLN6)
  beta-D-GlcNAc-(1->4)-Mur2Ac(oyl-L-Ala-gamma-D-Glu-L-Lys-D-Ala-D-Ala)-di-trans,octa-cis-undecaprenyl diphosphate + L-glutamine + ATP + H2O = beta-D-GlcNAc-(1->4)-Mur2Ac(oyl-L-Ala-D-isoglutaminyl-L-Lys-D-Ala-D-Ala)-di-trans,octa-cis-undecaprenyl diphosphate + L-glutamate + ADP + phosphate + H(+) [RHEA:57928]
  L-glutamine + H2O = L-glutamate + NH4(+) [RHEA:15889]
Member: lipid II isoglutaminyl synthase (glutamine-hydrolyzing) (EC 6.3.5.13). Genes: murT (CSQ86_01235, A0A2M9HMW4)
  beta-D-GlcNAc-(1->4)-Mur2Ac(oyl-L-Ala-gamma-D-Glu-L-Lys-D-Ala-D-Ala)-di-trans,octa-cis-undecaprenyl diphosphate + L-glutamine + ATP + H2O = beta-D-GlcNAc-(1->4)-Mur2Ac(oyl-L-Ala-D-isoglutaminyl-L-Lys-D-Ala-D-Ala)-di-trans,octa-cis-undecaprenyl diphosphate + L-glutamate + ADP + phosphate + H(+) [RHEA:57928]
  beta-D-GlcNAc-(1->4)-Mur2Ac(oyl-L-Ala-gamma-D-O-P-Glu-L-Lys-D-Ala-D-Ala)-di-trans,octa-cis-undecaprenyl diphosphate + NH4(+) = beta-D-GlcNAc-(1->4)-Mur2Ac(oyl-L-Ala-D-isoglutaminyl-L-Lys-D-Ala-D-Ala)-di-trans,octa-cis-undecaprenyl diphosphate + phosphate + H(+) [RHEA:57932]
  beta-D-GlcNAc-(1->4)-Mur2Ac(oyl-L-Ala-gamma-D-Glu-L-Lys-D-Ala-D-Ala)-di-trans,octa-cis-undecaprenyl diphosphate + ATP = beta-D-GlcNAc-(1->4)-Mur2Ac(oyl-L-Ala-gamma-D-O-P-Glu-L-Lys-D-Ala-D-Ala)-di-trans,octa-cis-undecaprenyl diphosphate + ADP [RHEA:59488]
Other members. Genes: CSQ86_03875 (A0A2M9HJU2), CSQ86_05555 (A0A2M9HKK0)

Pathway: peptidoglycan biosynthesis (cell wall biogenesis) in Bifidobacterium felsineum.
